A KEGG organism pathway
Organism: Coprococcus sp. ART55/1 (Prokaryotes > Bacteria > Clostridia > Coprococcus)
The steps and any description are KEGG's general ones. This genome's genes are matched to them by orthology.

Reactions:
L-Leucine <=> 4-Methyl-2-oxopentanoate. L-Leucine + 2-Oxoglutarate <=> 4-Methyl-2-oxopentanoate + L-Glutamate (R01090, EC 2.6.1.42). Catalysed by branched-chain amino acid aminotransferase: CCU_05400.
L-Valine <=> 3-Methyl-2-oxobutanoic acid. L-Valine + 2-Oxoglutarate <=> 3-Methyl-2-oxobutanoic acid + L-Glutamate (R01214, EC 2.6.1.42). Catalysed by branched-chain amino acid aminotransferase: CCU_05400.
L-Isoleucine <=> (S)-3-Methyl-2-oxopentanoic acid. L-Isoleucine + 2-Oxoglutarate <=> (S)-3-Methyl-2-oxopentanoic acid + L-Glutamate (R02199, EC 2.6.1.42). Catalysed by branched-chain amino acid aminotransferase: CCU_05400.

This pathway is Valine, leucine and isoleucine degradation - Coprococcus sp. ART55/1.
KEGG pathway coo00280
Class: Metabolism > Amino acid metabolism
